# Protein modification > glycosylation > N-linked glycosylation > complex N-glycan maturation

Organism: Zea mays
Source: MapMan bin assignment (PLAZA 5.0)

Protein modification > glycosylation > N-linked glycosylation > complex N-glycan maturation > class-I glucosidase I (1):
- LOC103652327 (alpha-glucosidase 2)

Protein modification > glycosylation > N-linked glycosylation > complex N-glycan maturation > alpha-1,4-fucosyltransferase (1):
LOC732742

Protein modification > glycosylation > N-linked glycosylation > complex N-glycan maturation > class-II glucosidase II heterodimer (4):
LOC100279293, LOC100279534, LOC100279808, LOC100383593

Protein modification > glycosylation > N-linked glycosylation > complex N-glycan maturation > class-I alpha-mannosidase I (1):
Zm00001eb071480

Protein modification > glycosylation > N-linked glycosylation > complex N-glycan maturation > class-II alpha-mannosidase II (2):
- LOC100502340 (uncharacterized LOC100502340)
- LOC103629954 (alpha-mannosidase 2)

Protein modification > glycosylation > N-linked glycosylation > complex N-glycan maturation > N-acetylglucosamine transferase (GnT-I) (1):
LOC100274447

Protein modification > glycosylation > N-linked glycosylation > complex N-glycan maturation > N-acetylglucosaminyltransferase (GnT-II) (1):
- LOC100381400 (beta-12-N-acetylglucosaminyltransferase II)

Protein modification > glycosylation > N-linked glycosylation > complex N-glycan maturation > beta-1,2-xylosyltransferase (1):
LOC732746

Protein modification > glycosylation > N-linked glycosylation > complex N-glycan maturation > alpha-1,3-fucosyltransferase (2):
LOC100273557, LOC778434

Protein modification > glycosylation > N-linked glycosylation > complex N-glycan maturation > beta-1,3-galactosyltransferase (1):
LOC103629937

Identifier: 18.1.1.6
Parent bin: Protein modification > glycosylation > N-linked glycosylation
Child terms with annotated genes: Protein modification > glycosylation > N-linked glycosylation > complex N-glycan maturation > class-I glucosidase I (1); Protein modification > glycosylation > N-linked glycosylation > complex N-glycan maturation > alpha-1,4-fucosyltransferase (1); Protein modification > glycosylation > N-linked glycosylation > complex N-glycan maturation > class-II glucosidase II heterodimer (4); Protein modification > glycosylation > N-linked glycosylation > complex N-glycan maturation > class-I alpha-mannosidase I (1); Protein modification > glycosylation > N-linked glycosylation > complex N-glycan maturation > class-II alpha-mannosidase II (2); Protein modification > glycosylation > N-linked glycosylation > complex N-glycan maturation > N-acetylglucosamine transferase (GnT-I) (1); Protein modification > glycosylation > N-linked glycosylation > complex N-glycan maturation > N-acetylglucosaminyltransferase (GnT-II) (1); Protein modification > glycosylation > N-linked glycosylation > complex N-glycan maturation > beta-1,2-xylosyltransferase (1); Protein modification > glycosylation > N-linked glycosylation > complex N-glycan maturation > alpha-1,3-fucosyltransferase (2); Protein modification > glycosylation > N-linked glycosylation > complex N-glycan maturation > beta-1,3-galactosyltransferase (1)
